Molybdopterin biosynthesis in Daphnia pulex

Class: Cofactor biosynthesis. Proteins placed by automatic annotation (unreviewed entries).

Member: molybdopterin synthase (EC 2.8.1.12). Genes: DAPPUDRAFT_199098 (E9GWU7)
  2 [molybdopterin-synthase sulfur-carrier protein]-C-terminal-Gly-aminoethanethioate + cyclic pyranopterin phosphate + H2O = molybdopterin + 2 [molybdopterin-synthase sulfur-carrier protein]-C-terminal Gly-Gly + 2 H(+) [RHEA:26333]
Member: molybdopterin molybdotransferase (EC 2.10.1.1); molybdopterin adenylyltransferase (EC 2.7.7.75). Genes: DAPPUDRAFT_317081 (E9GEV6)
  adenylyl-molybdopterin + molybdate = Mo-molybdopterin + AMP + H(+) [RHEA:35047]
  molybdopterin + ATP + H(+) = adenylyl-molybdopterin + diphosphate [RHEA:31331]
Member: cyclic pyranopterin monophosphate synthase (EC 4.6.1.17). Genes: DAPPUDRAFT_67899 (E9I098)
  (8S)-3',8-cyclo-7,8-dihydroguanosine 5'-triphosphate = cyclic pyranopterin phosphate + diphosphate [RHEA:49580]
Member: cyclic pyranopterin monophosphate synthase (EC 4.6.1.17); GTP 3',8-cyclase (EC 4.1.99.22). Genes: DAPPUDRAFT_310642 (E9FU91)
  (8S)-3',8-cyclo-7,8-dihydroguanosine 5'-triphosphate = cyclic pyranopterin phosphate + diphosphate [RHEA:49580]
  GTP + AH2 + S-adenosyl-L-methionine = (8S)-3',8-cyclo-7,8-dihydroguanosine 5'-triphosphate + 5'-deoxyadenosine + L-methionine + A + H(+) [RHEA:49576]
